MapMan bin: Cellular respiration > oxidative phosphorylation > cytochrome c reductase complex > component QCR9
Species: Physcomitrium patens
Database: MapMan bin assignment (MapMan store resource 542)
Identifier: 2.4.3.8
Parent bin: Cellular respiration > oxidative phosphorylation > cytochrome c reductase complex

Genes assigned to this bin (3):
- pp3c11_23610v3.1
- pp3c21_10960v3.1
- pp3c7_2560v3.1
